# O-Antigen nucleotide sugar biosynthesis - Paenibacillus yonginensis
KEGG pathway pyg00541
Organism: Paenibacillus yonginensis (Prokaryotes > Bacteria > Bacilli > Paenibacillus)
Genes are placed on KEGG's reference pathway by orthology. The organism may not use every step.
Class: Metabolism > Glycan biosynthesis and metabolism

## dTDP-L-Rha biosynthesis, Glc-1P => dTDP-L-Rha (module M00793, complete in this genome)
1) D-Glucose 1-phosphate => dTDP-glucose. dTTP + D-Glucose 1-phosphate <=> Diphosphate + dTDP-glucose (R02328, EC 2.7.7.24). Catalysed by glucose-1-phosphate thymidylyltransferase: AWM70_09075, AWM70_14120, AWM70_16880.
2) dTDP-glucose => dTDP-4-oxo-6-deoxy-D-glucose. dTDP-glucose <=> dTDP-4-oxo-6-deoxy-D-glucose + H2O (R06513, EC 4.2.1.46). Catalysed by dTDP-glucose 4,6-dehydratase: AWM70_16870.
3) dTDP-4-oxo-6-deoxy-D-glucose <=> dTDP-4-dehydro-beta-L-rhamnose (R06514, EC 5.1.3.13). Catalysed by dTDP-4-dehydrorhamnose 3,5-epimerase: AWM70_16875.
4) dTDP-4-dehydro-beta-L-rhamnose => dTDP-L-rhamnose. dTDP-L-rhamnose + NADP+ <=> dTDP-4-dehydro-beta-L-rhamnose + NADPH + H+ (R02777, EC 1.1.1.133). Catalysed by dTDP-4-dehydrorhamnose reductase: AWM70_14015, AWM70_16865.

## UDP-ManNAc3NAcA biosynthesis, UDP-GlcNAc => UDP-ManNAc3NAcA (module M01035, partly present)
1) UDP-N-acetyl-alpha-D-glucosamine => UDP-N-acetyl-2-amino-2-deoxy-D-glucuronate. UDP-N-acetyl-alpha-D-glucosamine + 2 NAD+ + H2O <=> UDP-N-acetyl-2-amino-2-deoxy-D-glucuronate + 2 NADH + 2 H+ (R00421, EC 1.1.1.136). Catalysed by UDP-N-acetyl-D-glucosamine dehydrogenase: AWM70_20135, AWM70_21340.
2) UDP-N-acetyl-2-amino-2-deoxy-D-glucuronate => UDP-2-acetamido-2-deoxy-alpha-D-ribo-hex-3-uluronate. UDP-N-acetyl-2-amino-2-deoxy-D-glucuronate + NAD+ <=> UDP-2-acetamido-2-deoxy-alpha-D-ribo-hex-3-uluronate + NADH + H+ (R10140, EC 1.1.1.335). Catalysed by UDP-N-acetyl-2-amino-2-deoxyglucuronate dehydrogenase: AWM70_20130.
3) UDP-2-acetamido-2-deoxy-alpha-D-ribo-hex-3-uluronate => UDP-2-acetamido-3-amino-2,3-dideoxy-alpha-D-glucuronate. Reaction R10141. No gene is listed for this step.
4) UDP-2-acetamido-3-amino-2,3-dideoxy-alpha-D-glucuronate => UDP-2,3-diacetamido-2,3-dideoxy-alpha-D-glucuronate. Acetyl-CoA + UDP-2-acetamido-3-amino-2,3-dideoxy-alpha-D-glucuronate <=> CoA + UDP-2,3-diacetamido-2,3-dideoxy-alpha-D-glucuronate (R10100, EC 2.3.1.201). Catalysed by UDP-2-acetamido-3-amino-2,3-dideoxy-glucuronate N-acetyltransferase: AWM70_20140.
5) UDP-2,3-diacetamido-2,3-dideoxy-alpha-D-glucuronate => UDP-2,3-diacetamido-2,3-dideoxy-alpha-D-mannuronate. Reaction R09600. No gene is listed for this step.

## Further reactions
  UDP-glucose => UDP-glucuronate. UDP-glucose + H2O + 2 NAD+ <=> UDP-glucuronate + 2 NADH + 2 H+ (R00286, EC 1.1.1.22). Catalysed by UDPglucose 6-dehydrogenase: AWM70_00825.
  UDP-N-acetyl-alpha-D-glucosamine <=> UDP-N-acetyl-D-mannosamine (R00420, EC 5.1.3.14). Catalysed by UDP-N-acetylglucosamine 2-epimerase (non-hydrolysing): AWM70_14025, AWM70_17455.
  D-Mannose 1-phosphate <=> GDP-mannose. GTP + D-Mannose 1-phosphate <=> Diphosphate + GDP-mannose (R00885, EC 2.7.7.13). Catalysed by mannose-1-phosphate guanylyltransferase: AWM70_08860; mannose-1-phosphate guanylyltransferase: AWM70_00830.
  D-Glucose 1-phosphate <=> UDP-glucose. UTP + D-Glucose 1-phosphate <=> Diphosphate + UDP-glucose (R00289, EC 2.7.7.9). Catalysed by UTP--glucose-1-phosphate uridylyltransferase: AWM70_00765, AWM70_16835.
  N-Acetyl-alpha-D-glucosamine 1-phosphate => UDP-N-acetyl-alpha-D-glucosamine. UTP + N-Acetyl-alpha-D-glucosamine 1-phosphate <=> Diphosphate + UDP-N-acetyl-alpha-D-glucosamine (R00416, EC 2.7.7.23). Catalysed by bifunctional UDP-N-acetylglucosamine pyrophosphorylase / glucosamine-1-phosphate N-acetyltransferase: glmU (AWM70_18885).

## Modules complete in this genome
  dTDP-L-Rha biosynthesis, Glc-1P => dTDP-L-Rha (M00793)
